# Phytohormone action > signalling peptides > NCRP (non-cysteine-rich-peptide) category > TDL-peptide activity > TDL-precursor polypeptide

Organism: Citrus clementina
Source: MapMan bin assignment (PLAZA 5.0)

Genes assigned to this bin (5):
LOC18037848, Ciclev10033604m.g, Ciclev10006815m.g, Ciclev10033379m.g, LOC18050629

Identifier: 11.10.1.7.1
Parent bin: Phytohormone action > signalling peptides > NCRP (non-cysteine-rich-peptide) category > TDL-peptide activity
